Hydrogen sulfide biosynthesis in Ruegeria denitrificans

Class: Sulfur metabolism. Proteins placed by automatic annotation (unreviewed entries).

Sub-pathway: sulfite from sulfate
Step 1 of 3: sulfate adenylyltransferase (EC 2.7.7.4); adenylyl-sulfate kinase (EC 2.7.1.25). Genes: cysC (RUE5091_00238, A0A0P1I1G3)
  sulfate + ATP + H(+) = adenosine 5'-phosphosulfate + diphosphate [RHEA:18133]
  adenosine 5'-phosphosulfate + ATP = 3'-phosphoadenylyl sulfate + ADP + H(+) [RHEA:24152]
